# Integrated stress response (ISR) signaling pathway - Campylobacter vulpis
KEGG pathway cvu04156
Organism: Campylobacter vulpis (Prokaryotes > Bacteria > Campylobacterota > Campylobacter)
Genes are placed on KEGG's reference pathway by orthology. The organism may not use every step.
Only part of this genome's gene assignments is listed here.
Class: Cellular Processes > Cell growth and death

Genes:
* dnaK (CVULP_1166): DnaK system heat shock chaperone [K04043]
* groEL (CVULP_0669): 60 kD chaperonin (cpn60) [K04077; EC 5.6.1.7]
* htpG (CVULP_1360): chaperone protein HtpG [K04079]
